Peptidoglycan biosynthesis in Arenimonas donghaensis DSM 18148 = HO3-R19

Class: Cell wall biogenesis. Proteins placed by automatic annotation (unreviewed entries).

Member: D-alanine--D-alanine ligase (EC 6.3.2.4). Genes: ddl (N788_06470, A0A087MGB1)
  2 D-alanine + ATP = D-alanyl-D-alanine + ADP + phosphate + H(+) [RHEA:11224]
Member: UDP-N-acetylmuramate dehydrogenase (EC 1.3.1.98). Genes: murB (N788_00170, A0A087ML66)
  UDP-N-acetyl-alpha-D-muramate + NADP(+) = UDP-N-acetyl-3-O-(1-carboxyvinyl)-alpha-D-glucosamine + NADPH + H(+) [RHEA:12248]
Member: UDP-N-acetylglucosamine 1-carboxyvinyltransferase (EC 2.5.1.7). Genes: murA (N788_11555, A0A087MJI6)
  phosphoenolpyruvate + UDP-N-acetyl-alpha-D-glucosamine = UDP-N-acetyl-3-O-(1-carboxyvinyl)-alpha-D-glucosamine + phosphate [RHEA:18681]
Member: UDP-N-acetylmuramate--L-alanine ligase (EC 6.3.2.8). Genes: murC (N788_06475, A0A087MGB2)
  UDP-N-acetyl-alpha-D-muramate + L-alanine + ATP = UDP-N-acetyl-alpha-D-muramoyl-L-alanine + ADP + phosphate + H(+) [RHEA:23372]
Member: UDP-N-acetylmuramoyl-L-alanyl-D-glutamate--2,6-diaminopimelate ligase (EC 6.3.2.13). Genes: murE (N788_06500, A0A087MGB7)
  UDP-N-acetyl-alpha-D-muramoyl-L-alanyl-D-glutamate + meso-2,6-diaminopimelate + ATP = UDP-N-acetyl-alpha-D-muramoyl-L-alanyl-gamma-D-glutamyl-meso-2,6-diaminopimelate + ADP + phosphate + H(+) [RHEA:23676]
Member: peptidoglycan glycosyltransferase (EC 2.4.99.28). Genes: N788_07190 (A0A087MG21), ftsW (N788_06485, A0A087MGB4), N788_13625 (A0A087MHI4), mrdB (N788_12970, A0A087MHW7), mtgA (N788_11645, A0A087MJK3), N788_02715 (A0A087MMK5)
  [GlcNAc-(1->4)-Mur2Ac(oyl-L-Ala-gamma-D-Glu-L-Lys-D-Ala-D-Ala)](n)-di-trans,octa-cis-undecaprenyl diphosphate + beta-D-GlcNAc-(1->4)-Mur2Ac(oyl-L-Ala-gamma-D-Glu-L-Lys-D-Ala-D-Ala)-di-trans,octa-cis-undecaprenyl diphosphate = [GlcNAc-(1->4)-Mur2Ac(oyl-L-Ala-gamma-D-Glu-L-Lys-D-Ala-D-Ala)](n+1)-di-trans,octa-cis-undecaprenyl diphosphate + di-trans,octa-cis-undecaprenyl diphosphate + H(+) [RHEA:23708]
Member: UDP-N-acetylmuramoyl-tripeptide--D-alanyl-D-alanine ligase (EC 6.3.2.10). Genes: murF (N788_06495, A0A087MGB6)
  D-alanyl-D-alanine + UDP-N-acetyl-alpha-D-muramoyl-L-alanyl-gamma-D-glutamyl-meso-2,6-diaminopimelate + ATP = UDP-N-acetyl-alpha-D-muramoyl-L-alanyl-gamma-D-glutamyl-meso-2,6-diaminopimeloyl-D-alanyl-D-alanine + ADP + phosphate + H(+) [RHEA:28374]
Member: phospho-N-acetylmuramoyl-pentapeptide-transferase (EC 2.7.8.13). Genes: mraY (N788_06490, A0A087MGB5)
  UDP-N-acetyl-alpha-D-muramoyl-L-alanyl-gamma-D-glutamyl-meso-2,6-diaminopimeloyl-D-alanyl-D-alanine + di-trans,octa-cis-undecaprenyl phosphate = di-trans,octa-cis-undecaprenyl diphospho-N-acetyl-alpha-D-muramoyl-L-alanyl-D-glutamyl-meso-2,6-diaminopimeloyl-D-alanyl-D-alanine + UMP [RHEA:28386]
Member: undecaprenyldiphospho-muramoylpentapeptide beta-N-acetylglucosaminyltransferase (EC 2.4.1.227). Genes: murG (N788_06480, A0A087MGB3)
  di-trans,octa-cis-undecaprenyl diphospho-N-acetyl-alpha-D-muramoyl-L-alanyl-D-glutamyl-meso-2,6-diaminopimeloyl-D-alanyl-D-alanine + UDP-N-acetyl-alpha-D-glucosamine = di-trans,octa-cis-undecaprenyl diphospho-[N-acetyl-alpha-D-glucosaminyl-(1->4)]-N-acetyl-alpha-D-muramoyl-L-alanyl-D-glutamyl-meso-2,6-diaminopimeloyl-D-alanyl-D-alanine + UDP + H(+) [RHEA:31227]
Member: UDP-N-acetyl-alpha-D-muramoyl-L-alanyl-L-glutamate epimerase (EC 5.1.1.23). Genes: murL (N788_03105, A0A087MIB0)
  UDP-N-acetyl-alpha-D-muramoyl-L-alanyl-L-glutamate + ATP + H2O = UDP-N-acetyl-alpha-D-muramoyl-L-alanyl-D-glutamate + AMP + diphosphate + H(+) [RHEA:58812]
Member: UDP-N-acetylmuramoyl-L-alanine--L-glutamate ligase (EC 6.3.2.53). Genes: murD2 (N788_03110, A0A087MIB1)
  UDP-N-acetyl-alpha-D-muramoyl-L-alanine + L-glutamate + ATP = UDP-N-acetyl-alpha-D-muramoyl-L-alanyl-L-glutamate + ADP + phosphate + H(+) [RHEA:58816]
Other members. Genes: murJ (N788_08525, A0A087MF59), ftsI (N788_06505, A0A087MGB8), N788_12955 (A0A087MHW5), mrdA (N788_12975, A0A087MHW8)
